A KEGG organism pathway
Organism: Corynebacterium variabile (Prokaryotes > Bacteria > Actinomycetota > Corynebacterium)
Projected from a reference pathway through KEGG orthologs, so not all of it need apply to this organism.

## Reaction sequence 1 (genes listed for only part of it)
1. Chorismate <=> Isochorismate (R01717, EC 5.4.4.2). Catalysed by isochorismate synthase: entC1 (CVAR_2028), menF (CVAR_1759), entC2 (CVAR_2834).
2. Isochorismate => 2-Succinyl-5-enolpyruvyl-6-hydroxy-3-cyclohexene-1-carboxylate. Isochorismate + 2-Oxoglutarate <=> 2-Succinyl-5-enolpyruvyl-6-hydroxy-3-cyclohexene-1-carboxylate + CO2 (R08165, EC 2.2.1.9). Catalysed by 2-succinyl-5-enolpyruvyl-6-hydroxy-3-cyclohexene-1-carboxylate synthase: menD (CVAR_2422).
3. 2-Succinyl-5-enolpyruvyl-6-hydroxy-3-cyclohexene-1-carboxylate => (1R,6R)-6-Hydroxy-2-succinylcyclohexa-2,4-diene-1-carboxylate. Reaction R08166. No gene is listed for this step.
4. (1R,6R)-6-Hydroxy-2-succinylcyclohexa-2,4-diene-1-carboxylate => 2-Succinylbenzoate. 2-Succinylbenzoate + H2O <=> (1R,6R)-6-Hydroxy-2-succinylcyclohexa-2,4-diene-1-carboxylate (R04031, EC 4.2.1.113). Catalysed by o-succinylbenzoate synthase: CVAR_2709.
5. 2-Succinylbenzoate => 2-Succinylbenzoyl-CoA. ATP + 2-Succinylbenzoate + CoA <=> AMP + Diphosphate + 2-Succinylbenzoyl-CoA (R04030, EC 6.2.1.26). Catalysed by o-succinylbenzoate---CoA ligase: CVAR_2713.
6. 2-Succinylbenzoyl-CoA <=> 1,4-Dihydroxy-2-naphthoyl-CoA. 2-Succinylbenzoyl-CoA <=> 1,4-Dihydroxy-2-naphthoyl-CoA + H2O (R07263, EC 4.1.3.36). Catalysed by naphthoate synthase: menB (CVAR_2710).
7. 1,4-Dihydroxy-2-naphthoyl-CoA => 1,4-Dihydroxy-2-naphthoate. 1,4-Dihydroxy-2-naphthoyl-CoA + H2O <=> 1,4-Dihydroxy-2-naphthoate + CoA (R07262, EC 3.1.2.28). Catalysed by 1,4-dihydroxy-2-naphthoyl-CoA hydrolase: CVAR_1308.
8. 1,4-Dihydroxy-2-naphthoate + all-trans-Polyprenyl diphosphate => Demethylmenaquinol. all-trans-Polyprenyl diphosphate + 1,4-Dihydroxy-2-naphthoate <=> Demethylmenaquinol + Diphosphate + CO2 (R10757, EC 2.5.1.74). Catalysed by 1,4-dihydroxy-2-naphthoate polyprenyltransferase: menA (CVAR_2714).
9. Demethylmenaquinol => Menaquinol. Demethylmenaquinol + S-Adenosyl-L-methionine <=> Menaquinol + S-Adenosyl-L-homocysteine (R09736, EC 2.1.1.163). Catalysed by demethylmenaquinone methyltransferase / 2-methoxy-6-polyprenyl-1,4-benzoquinol methylase: ubiE (CVAR_2419).

## Further reactions
- 2-Methoxy-6-all-trans-polyprenyl-1,4-benzoquinol => 5-Methoxy-2-methyl-3-(all-trans-polyprenyl)benzene-1,4-diol. S-Adenosyl-L-methionine + 2-Methoxy-6-all-trans-polyprenyl-1,4-benzoquinol <=> S-Adenosyl-L-homocysteine + 5-Methoxy-2-methyl-3-(all-trans-polyprenyl)benzene-1,4-diol (R09737, EC 2.1.1.201). Catalysed by demethylmenaquinone methyltransferase / 2-methoxy-6-polyprenyl-1,4-benzoquinol methylase: ubiE.
- Phylloquinone => Phylloquinol. Phylloquinone + NADH + H+ <=> Phylloquinol + NAD+ (R03816, EC 1.6.5.2). Catalysed by NAD(P)H dehydrogenase (quinone): CVAR_0037.
- Menaquinone => Menaquinol. Menaquinone + H+ + NADH <=> Menaquinol + NAD+ (R02964, EC 1.6.5.2). Catalysed by NAD(P)H dehydrogenase (quinone): CVAR_0037.
- 2-Polyprenyl-6-methoxy-1,4-benzoquinone + S-Adenosyl-L-methionine <=> 2-Polyprenyl-3-methyl-6-methoxy-1,4-benzoquinone + S-Adenosyl-L-homocysteine (R08774). Catalysed by demethylmenaquinone methyltransferase / 2-methoxy-6-polyprenyl-1,4-benzoquinol methylase: ubiE.

## Compounds on the reference map, across all species
L-Tyrosine; 4-Hydroxybenzoate; p-Coumaroyl-CoA; Chorismate; Geranyl diphosphate; Geranylgeranyl diphosphate; Ubiquinol; trans-Cinnamate; Homogentisate; 4-Coumarate; Menaquinone; Isochorismate; 3-(4-Hydroxyphenyl)pyruvate; Phylloquinone; alpha-Tocopherol; gamma-Tocopherol; 2-Succinylbenzoate; 4-Hydroxybenzoyl-CoA; 2-Succinylbenzoyl-CoA; Phylloquinol; 1,4-Dihydroxy-2-naphthoate; (R)-3-(4-Hydroxyphenyl)lactate; 4-(beta-D-Glucosyloxy)benzoate; all-trans-Nonaprenyl diphosphate; Phytyl diphosphate; 2-Polyprenylphenol; (1R,6R)-6-Hydroxy-2-succinylcyclohexa-2,4-diene-1-carboxylate; Menaquinol; all-trans-Polyprenyl diphosphate; 4-Hydroxy-3-polyprenylbenzoate; Vitamin K1 epoxide; Spirodilactone; Geranylhydroquinone; 2-Phytyl-1,4-naphthoquinone; delta-Tocopherol; beta-Tocopherol; alpha-Tocotrienol; beta-Tocotrienol; gamma-Tocotrienol; delta-Tocotrienol; 1,4-Dihydroxy-2-naphthoyl-CoA; 2-Methyl-6-phytylquinol; 2,3-Dimethyl-5-phytylquinol; 2-Succinyl-5-enolpyruvyl-6-hydroxy-3-cyclohexene-1-carboxylate; Plastoquinol-9; Futalosine; Dehypoxanthine futalosine; Cyclic dehypoxanthine futalosine; 1,4-Dihydroxy-6-naphthoate; Shikonin; 2-Polyprenyl-6-hydroxyphenol; 2-Polyprenyl-6-methoxyphenol; 3,4-Dihydroxy-5-polyprenylbenzoate; 3-Methoxy-4-hydroxy-5-polyprenylbenzoate; 2-Methyl-6-solanyl-1,4-benzoquinol; Geranyl-hydroxybenzoate; 3''-Hydroxy-geranylhydroquinone; Deoxyshikonin; Dihydroechinofuran; Dihydroshikonofuran; Demethylmenaquinol; 2-Methoxy-6-all-trans-polyprenyl-1,4-benzoquinol; 5-Methoxy-2-methyl-3-(all-trans-polyprenyl)benzene-1,4-diol; 2,3-Epoxymenaquinone; 6-Geranylgeranyl-2-methylbenzene-1,4-diol; 6-Geranylgeranyl-2,3-dimethylbenzene-1,4-diol; 3-[(1-Carboxyvinyl)oxy]benzoate; 6-Amino-6-deoxyfutalosine; Demethylphylloquinol; 3-Demethylubiquinol; 2-Carboxy-1,4-naphthoquinone

Name of this pathway: Ubiquinone and other terpenoid-quinone biosynthesis - Corynebacterium variabile
KEGG pathway cva00130
Class: Metabolism > Metabolism of cofactors and vitamins

Ubiquinone (UQ), also called coenzyme Q, and plastoquinone (PQ) are electron carriers in oxidative phosphorylation and photosynthesis, respectively. The quinoid nucleus of ubiquinone is derived from the shikimate pathway; 4-hydroxybenzoate is directly formed from chorismate in bacteria, while it can be formed from either chorismate or tyrosine in yeast. The following biosynthesis of terpenoid moiety involves reactions of prenylation, decarboxylation, and three hydroxylations alternating with three methylations. The order of these reactions are somewhat different between bacteria and yeast. Phylloquinone (vitamin K1), menaquinone (vitamin K2), and tocopherol (vitamin E) are fat-soluble vitamins. Phylloquinone is a compound present in all photosynthetic plants serving as a cofactor for photosystem I-mediated electron transport. Menaquinone is an obligatory component of the electron-transfer pathway in bacteria.

## Related pathways
- Oxidative phosphorylation; Phenylalanine, tyrosine and tryptophan biosynthesis; Terpenoid backbone biosynthesis
